MapMan bin: RNA biosynthesis > RNA polymerase II-dependent transcription > transcription co-activation > MEDIATOR complex > other components
Species: Cardamine hirsuta
Database: MapMan bin assignment (PLAZA 5.0)
Identifier: 15.3.4.4.5
Parent bin: RNA biosynthesis > RNA polymerase II-dependent transcription > transcription co-activation > MEDIATOR complex
Child terms with annotated genes: RNA biosynthesis > RNA polymerase II-dependent transcription > transcription co-activation > MEDIATOR complex > other components > component MED25 (1); RNA biosynthesis > RNA polymerase II-dependent transcription > transcription co-activation > MEDIATOR complex > other components > component MED26 (2); RNA biosynthesis > RNA polymerase II-dependent transcription > transcription co-activation > MEDIATOR complex > other components > component MED34 (1)

RNA biosynthesis > RNA polymerase II-dependent transcription > transcription co-activation > MEDIATOR complex > other components > component MED25 (1):
- CARHR025920

RNA biosynthesis > RNA polymerase II-dependent transcription > transcription co-activation > MEDIATOR complex > other components > component MED26 (2):
- CARHR085400
- CARHR208120

RNA biosynthesis > RNA polymerase II-dependent transcription > transcription co-activation > MEDIATOR complex > other components > component MED34 (1):
- CARHR030840
